Organism: Eutrema salsugineum
Source: EsalsugineumCyc enzyme list, placed on PMN pathways by enzyme name (computationally predicted pathway/genome database)

Reactions in order:
1. a 5,10-methylenetetrahydrofolate + 3-methyl-2-oxobutanoate + H2O => 2-dehydropantoate + a tetrahydrofolate (EC 2.1.2.11)
   enzyme: 3-methyl-2-oxobutanoate hydroxymethyltransferase, encoded by THHALV10001521M.G
2. 2-dehydropantoate + NADPH + H+ => (R)-pantoate + NADP+ (EC 1.1.1.169)
   no enzyme is linked to this step in the database
3. β-alanine + (R)-pantoate + ATP => H+ + (R)-pantothenate + diphosphate + AMP (EC 6.3.2.1)
   enzyme: pantothenate synthetase, encoded by THHALV10004618M.G
4. (R)-pantothenate + ATP => H+ + (R)-4'-phosphopantothenate + ADP (EC 2.7.1.33)
   enzyme: pantothenate kinase, encoded by THHALV10024357M.G, THHALV10023550M.G

Genes (4): THHALV10001521M.G, THHALV10004618M.G, THHALV10024357M.G, THHALV10023550M.G

The pathway described above is: phosphopantothenate biosynthesis I

Identifier: PANTO-PWY
Synonyms: vitamin B5 biosynthesis
Pathway class: Phosphopantothenate Biosynthesis
Linked pathways: β-alanine -> β Alanine Biosynthesis; (R)-4'-phosphopantothenate -> coenzyme A biosynthesis I (prokaryotic); L-valine -> L-valine biosynthesis; (R)-4'-phosphopantothenate -> coenzyme A biosynthesis I (prokaryotic); 3-methyl-2-oxobutanoate -> L-valine biosynthesis
Evidence in the reference record: experimental

Summary (from the reference record of this pathway):
Pantothenate (vitamin B5) is the universal precursor for the synthesis of the 4'-phosphopantetheine moiety of coenzyme A and acyl carrier protein. Only plants and microorganisms can synthesize pantothenate de novo. In contrast to the bacterial biosynthesis of pantothenate (phosphopantothenate biosynthesis I), plant pathways for pantothenate formation are incomplete. Feeding studies in Pisum sativum leaf discs support the existence of a similar biosynthesis pathway of pantothenate via pantoate: when fed with [14C]valine, the radiolabel was incorporated into α-oxoisovalerate, oxopantoate and pantoate. A number of enzymes involved in pantothenate biosynthesis have recently been studied in Arabidopsis through complementation experiments using E.coli pantothenate biosynthetic mutants [PMID 14675432]. The origin of plant β-alanine is uncertain but appears to be different from that of bacteria which synthesize it from L-aspartate. Instead plants seem to produce β-alanine from a variety of other sources, like polyamines, uracil and propionate (see β-alanine biosynthesis II).
